Pathway: Arginine biosynthesis - Citrobacter braakii
KEGG pathway cbra00220
Organism: Citrobacter braakii (Prokaryotes > Bacteria > Enterobacteria > Citrobacter)
Projected from a reference pathway through KEGG orthologs, so not all of it need apply to this organism.
Class: Metabolism > Amino acid metabolism

Ornithine biosynthesis, glutamate => ornithine (module M00028, complete in this genome)
1. L-Glutamate => N-Acetyl-L-glutamate. Acetyl-CoA + L-Glutamate <=> CoA + N-Acetyl-L-glutamate (R00259, EC 2.3.1.1). Catalysed by amino-acid N-acetyltransferase: A6J81_21960.
2. N-Acetyl-L-glutamate => N-Acetyl-L-glutamate 5-phosphate. ATP + N-Acetyl-L-glutamate <=> ADP + N-Acetyl-L-glutamate 5-phosphate (R02649, EC 2.7.2.8). Catalysed by acetylglutamate kinase: argB (A6J81_15915).
3. N-Acetyl-L-glutamate 5-phosphate => N-Acetyl-L-glutamate 5-semialdehyde. N-Acetyl-L-glutamate 5-semialdehyde + Orthophosphate + NADP+ <=> N-Acetyl-L-glutamate 5-phosphate + NADPH + H+ (R03443, EC 1.2.1.38). Catalysed by N-acetyl-gamma-glutamyl-phosphate reductase: A6J81_15920.
4. N-Acetyl-L-glutamate 5-semialdehyde => N-Acetylornithine. N-Acetylornithine + 2-Oxoglutarate <=> N-Acetyl-L-glutamate 5-semialdehyde + L-Glutamate (R02283, EC 2.6.1.11). Catalysed by acetylornithine/N-succinyldiaminopimelate aminotransferase: A6J81_19095.
5. N-Acetylornithine => L-Ornithine. N-Acetylornithine + H2O <=> Acetate + L-Ornithine (R00669, EC 3.5.1.16). Catalysed by acetylornithine deacetylase: A6J81_15925.

Arginine biosynthesis, ornithine => arginine (module M00844, complete in this genome)
1. Carbamoyl phosphate + L-Ornithine => L-Citrulline. Carbamoyl phosphate + L-Ornithine <=> Orthophosphate + L-Citrulline (R01398, EC 2.1.3.3). Catalysed by ornithine carbamoyltransferase: argF (A6J81_14060), argF (A6J81_14080).
2. L-Citrulline + L-Aspartate => N-(L-Arginino)succinate. ATP + L-Citrulline + L-Aspartate <=> AMP + Diphosphate + N-(L-Arginino)succinate (R01954, EC 6.3.4.5). Catalysed by argininosuccinate synthase: A6J81_20015.
3. N-(L-Arginino)succinate => L-Arginine + Fumarate. N-(L-Arginino)succinate <=> Fumarate + L-Arginine (R01086, EC 4.3.2.1). Catalysed by argininosuccinate lyase: A6J81_15910, argH (A6J81_24165).

Ornithine-ammonia cycle (module M00978, partly present)
1. Ammonia => L-Glutamine. ATP + L-Glutamate + Ammonia <=> ADP + Orthophosphate + L-Glutamine (R00253, EC 6.3.1.2). Catalysed by glutamine synthetase: glnA (A6J81_16450).
2. L-Glutamine => Carbamoyl phosphate. 2 ATP + L-Glutamine + HCO3- + H2O <=> 2 ADP + Orthophosphate + L-Glutamate + Carbamoyl phosphate (R00575, EC 6.3.5.5). Catalysed by carbamoyl-phosphate synthase large subunit: carB (A6J81_13235); carbamoyl-phosphate synthase small subunit: A6J81_13240.
3. Carbamoyl phosphate => L-Citrulline. Reaction R01398 (argF), as in step 1 of module M00844.
4. L-Citrulline => N-(L-Arginino)succinate. Reaction R01954 (A6J81_20015), as in step 2 of module M00844.
5. N-(L-Arginino)succinate => L-Arginine. Reaction R01086 (A6J81_15910, argH), as in step 3 of module M00844.
6. L-Arginine => CO2 + Ammonia. Reaction R13308. No gene is listed for this step.

Further reactions
  N-Acetyl-L-citrulline => L-Citrulline. N-Acetyl-L-citrulline + H2O <=> Acetate + L-Citrulline (R09107, EC 3.5.1.16). Catalysed by acetylornithine deacetylase: A6J81_15925.
  L-Glutamate <=> Ammonia. L-Glutamate + NAD+ + H2O <=> 2-Oxoglutarate + Ammonia + NADH + H+ (R00243, EC 1.4.1.3). Catalysed by glutamate dehydrogenase (NAD(P)+): A6J81_06185.
  Ammonia <=> Carbamoyl phosphate. ATP + Ammonia + HCO3- <=> ADP + Carbamoyl phosphate + H2O (R00150, EC 2.7.2.2). Catalysed by carbamate kinase: A6J81_10530, arcC (A6J81_14075), A6J81_21770.
  L-Glutamate <=> Ammonia. L-Glutamate + NADP+ + H2O <=> 2-Oxoglutarate + Ammonia + NADPH + H+ (R00248, EC 1.4.1.3, 1.4.1.4). Catalysed by glutamate dehydrogenase (NAD(P)+): A6J81_06185; glutamate dehydrogenase (NADP+): A6J81_02590.
  L-Arginine <=> L-Citrulline. L-Arginine + H2O <=> L-Citrulline + Ammonia (R00552, EC 3.5.3.6). Catalysed by arginine deiminase: arcA (A6J81_14070).
  L-Glutamine => Ammonia. L-Glutamine + H2O <=> L-Glutamate + Ammonia (R00256, EC 3.5.1.2, 6.3.5.5). Catalysed by glutaminase: A6J81_04095, A6J81_09370; carbamoyl-phosphate synthase large subunit: carB; carbamoyl-phosphate synthase small subunit: A6J81_13240.
  Urea => Ammonia + HCO3-. Urea + 2 H2O <=> HCO3- + 2 Ammonia (R13420, EC 3.5.1.5). Catalysed by urease subunit alpha: ureC (A6J81_20665); urease subunit beta: A6J81_20670; urease subunit gamma: A6J81_20675.
  2-Oxoglutarate => L-Glutamate. L-Alanine + 2-Oxoglutarate <=> Pyruvate + L-Glutamate (R00258, EC 2.6.1.2). Catalysed by alanine-synthesizing transaminase: A6J81_24775.
  2-Oxoglutarate => L-Glutamate. L-Aspartate + 2-Oxoglutarate <=> Oxaloacetate + L-Glutamate (R00355, EC 2.6.1.1). Catalysed by aspartate aminotransferase: A6J81_08125.

Compounds on the reference map, across all species
CO2; Ammonia; L-Glutamate; 2-Oxoglutarate; L-Aspartate; L-Arginine; L-Glutamine; L-Ornithine; Urea; Fumarate; Carbamoyl phosphate; L-Citrulline; N-Acetylornithine; N-Acetyl-L-glutamate; Urea-1-carboxylate; N-Acetyl-L-glutamate 5-semialdehyde; N-(L-Arginino)succinate; N-Acetyl-L-glutamate 5-phosphate; N-Acetyl-L-citrulline; LysW-L-glutamate; LysW-L-glutamyl 5-phosphate; LysW-L-glutamate 5-semialdehyde; LysW-L-ornithine

Modules complete in this genome
  Ornithine biosynthesis, glutamate => ornithine (M00028)
  Arginine biosynthesis, ornithine => arginine (M00844)

Related pathways
  Citrate cycle (TCA cycle); Pyrimidine metabolism; Alanine, aspartate and glutamate metabolism; Arginine and proline metabolism; D-Amino acid metabolism; Nitrogen metabolism
